Glutathione metabolism - Micromonospora ureilytica DB10_83
KEGG pathway mue00480
Organism: Micromonospora ureilytica DB10_83 (Prokaryotes > Bacteria > Actinomycetota > Micromonosporales)
Genes are placed on KEGG's reference pathway by orthology. The organism may not use every step.
Only part of this genome's gene assignments is listed here.
Class: Metabolism > Metabolism of other amino acids

Reactions:
- L-Glutamate => gamma-L-Glutamyl-L-cysteine. ATP + L-Glutamate + L-Cysteine <=> ADP + Orthophosphate + gamma-L-Glutamyl-L-cysteine (R00894, EC 6.3.2.2). Catalysed by glutamate---cysteine ligase: egtA (ACSTAZ_16540).
- NADP+ => NADPH. 6-Phospho-D-gluconate + NADP+ <=> D-Ribulose 5-phosphate + CO2 + NADPH + H+ (R01528, EC 1.1.1.44). Catalysed by 6-phosphogluconate dehydrogenase: gnd (ACSTAZ_00015), gndA (ACSTAZ_27705).
